Organism: Paraperlucidibaca baekdonensis. Proteins placed by automatic annotation (unreviewed entries).

Other members. Genes: efp (DFR26_0227, A0A3E0H966)

Pathway: polypeptide chain elongation (protein biosynthesis) in Paraperlucidibaca baekdonensis.
